Pathway: Mitophagy - animal - Notothenia coriiceps (black rockcod)
KEGG pathway ncc04137
Organism: Notothenia coriiceps (black rockcod) (Eukaryotes > Animals > Fishes > other Teleostei)
The steps and any description are KEGG's general ones. This genome's genes are matched to them by orthology.
Class: Cellular Processes > Transport and catabolism

Mitochondria act as the energy powerhouse of the cell, and are essential for eukaryotic cells to grow and function normally. However, deleterious byproducts of oxidative phosphorylation process called reactive oxidative species (ROS) lead to mitochondrial dysfunction. If the damage is too excessive to be repaired, such mitochondria are selectively recognized and targeted for degradation by a specific mode of autophagy, termed mitophagy. The loss of the mitochondrial membrane potential can induce mitophagy, involving the kinase PINK1 and the E3 ligase Parkin. PINK1 serves as the sensor for the mitochondrial depolarization and recruits Parkin, followed by ubiquitin-dependent recruitment of mitophagy receptors. There are also several PINK1/Parkin-independent mitophagy pathways, in which a group of LIR-containing receptors are required in response to different stimuli. Mitophagy contributes to the maintenance of a healthy mitochondrial network and the prevention of programmed cell death.

## Interactions and regulation (reference wiring, genes placed by orthology)
amfra activates the complex of uba52/rps27a/104945454 [RP-L40e] + rhot1b group (rhot1b, rhot2, fkbp8, 104947676 [MFN1], 104960765 [RHOT1], 104964036 [FKBP8], 104964040 [FKBP8]) by ubiquitination.
smurf1/smurf2 activates the complex of uba52/rps27a/104945454 [RP-L40e] + rhot1b group by ubiquitination.
traf2b/104966873 [TRAF2]/104941091 [TRAF2] activates the complex of uba52/rps27a/104945454 [RP-L40e] + rhot1b group by ubiquitination.
The complex of tomm40/104954105 [TOM40]/104964651 [TOM40] + tomm20 activates siah1, arih1 and becn1.
arih1 activates the complex of uba52/rps27a/104945454 [RP-L40e] + rhot1b group by ubiquitination.
siah1 activates the complex of uba52/rps27a/104945454 [RP-L40e] + rhot1b group by ubiquitination.
mul2/mul3 activates the complex of uba52/rps27a/104945454 [RP-L40e] + rhot1b group by ubiquitination.
104945732 [BCL2L1]/104946618 [BCL2L1] inhibits 104953044 [PGAM5]/104953038 [PGAM5].
104953044 [PGAM5]/104953038 [PGAM5] inhibits fundc1 by dephosphorylation.
fundc1 binds gabarapl2 group (gabarapl2, gabarapb, map1lc3c, map1lc3cl, 104963252 [GABARAP], 104960404 [GABARAP], 104950457 [MAP1LC]).
usp15 inhibits rhot1b group.
rhot1b group binds tax1bp1b/tax1bp1a, calcoco2, optn and 104945914 [NBR1]/104960564 [NBR1].
calcoco2 binds gabarapl2 group.
tax1bp1b/tax1bp1a binds gabarapl2 group.
104945914 [NBR1]/104960564 [NBR1] binds gabarapl2 group.
optn binds gabarapl2 group.
usp30 inhibits rhot1b group.
csnk2b group (csnk2b, 104967985 [CSNK2A], 104965582 [CSNK2A], 104965727 [CSNK2A], 104960282 [CSNK2A], 104965578 [CSNK2B]) inhibits fundc1 by phosphorylation.
src inhibits fundc1 by phosphorylation.
ulk1b/104943547 [ULK1] activates fundc1, bnip4 and bnip3la/104947651 [BNIP3L] by phosphorylation.
bnip3la/104947651 [BNIP3L] binds gabarapl2 group.
bnip4 binds gabarapl2 group.
hrasa group (hrasa, kras, mras, rras2, 104950842 [KRAS], 104946656 [RRAS2]) indirectly activates epas1a/hif1aa/104960383 [HIF1A].
epas1a/hif1aa/104960383 [HIF1A] induces expression of bnip4 and bnip3la/104947651 [BNIP3L].
mapk8a/mapk10/mapk9 activates jun/june/104967900 [JUN] by phosphorylation.
e2f1 induces expression of bnip4.
rela represses expression of bnip4.
bcl2l13 binds gabarapl2 group.
fkbp8/104964036 [FKBP8]/104964040 [FKBP8] binds gabarapl2 group.
mul2/mul3 binds gabarapl2 group.
samm50/104948416 [SAM50] binds gabarapl2 group.
nlrx1 binds gabarapl2 group.
mtx3 binds gabarapl2 group.
104962038 [SP1] induces expression of bnip3la/104947651 [BNIP3L].
tp53 induces expression of bnip3la/104947651 [BNIP3L].
rabgef1l group (rabgef1l, 104954283 [RABGEF1], 104952314 [RABGEF1], 104947576 [RABGEF1]) activates rab5a group (rab5a, rab5c, 104947906 [RAB5A], 104967606 [RAB5C]).
The complex of mon1a/mon1bb + 104957892 [CCZ1] activates rab7a/104945729 [RAB7A].
fis1 activates tbc1d17.
tbc1d17 activates rab7a/104945729 [RAB7A].

## Genes
104954105: mitochondrial import receptor subunit TOM40 homolog [K11518]
104964651: mitochondrial import receptor subunit TOM40B-like [K11518]
tomm40 (104963749): mitochondrial import receptor subunit TOM40 homolog [K11518]
tomm20 (104952061): mitochondrial import receptor subunit TOM20 homolog [K17770]
104966873: TNF receptor-associated factor 2-like [K03173; EC 2.3.2.27]
traf2b (104953558): TNF receptor-associated factor 2 [K03173; EC 2.3.2.27]
104941091: TNF receptor-associated factor 2-like [K03173; EC 2.3.2.27]
smurf1 (104956912): E3 ubiquitin-protein ligase SMURF1 isoform X1 [K04678; EC 2.3.2.26]
smurf2 (104947293): E3 ubiquitin-protein ligase SMURF2 [K04678; EC 2.3.2.26]
amfra (104942184): E3 ubiquitin-protein ligase AMFR [K10636; EC 2.3.2.36]
mul2 (104957797): mitochondrial ubiquitin ligase activator of NFKB 1 [K15688; EC 2.3.2.27]
mul3 (104956573): mitochondrial ubiquitin ligase activator of nfkb 1-A-like [K15688; EC 2.3.2.27]
siah1 (104951564): E3 ubiquitin-protein ligase SIAH1 [K04506; EC 2.3.2.27]
arih1 (104966706): E3 ubiquitin-protein ligase ARIH1 isoform X1 [K11968; EC 2.3.2.31]
104947676: mitofusin-1-like [K21356; EC 3.6.5.-]
104960765: mitochondrial Rho GTPase 1-A-like [K07870; EC 3.6.5.-]
rhot1b (104947980): mitochondrial Rho GTPase 1 isoform X1 [K07870; EC 3.6.5.-]
rhot2 (104946349): mitochondrial Rho GTPase 2 [K07871; EC 3.6.5.-]
104945454: ubiquitin-like [K02927]
uba52 (104958143): ubiquitin-60S ribosomal protein L40 [K02927]
rps27a (104963893): ubiquitin-40S ribosomal protein S27a [K02977]
tax1bp1b (104949894): tax1-binding protein 1 homolog B-like isoform X1 [K21347]
tax1bp1a (104941142): tax1-binding protein 1 homolog A-like [K21347]
calcoco2 (104945460): calcium-binding and coiled-coil domain-containing protein 2 isoform X1 [K21348]
optn (104961096): optineurin [K19946]
104945914: next to BRCA1 gene 1 protein-like [K17987]
104960564: next to BRCA1 gene 1 protein-like [K17987]
gabarapl2 (104950885): gamma-aminobutyric acid receptor-associated protein-like 2 [K08341]
104963252: gamma-aminobutyric acid receptor-associated protein-like 2 [K08341]
104960404: gamma-aminobutyric acid receptor-associated protein-like 1 [K08341]
gabarapb (104945426): gamma-aminobutyric acid receptor-associated protein [K08341]
104950457: LOW QUALITY PROTEIN: microtubule-associated proteins 1A\/1B light chain 3B-like [K10435]
map1lc3c (104964015): microtubule-associated proteins 1A/1B light chain 3C [K10435]
map1lc3cl (104942685): microtubule-associated proteins 1A\/1B light chain 3C-like [K10435]
becn1 (104967609): beclin-1 [K08334]
usp15 (104966186): ubiquitin carboxyl-terminal hydrolase 15 isoform X1 [K21343; EC 3.4.19.12]
usp30 (104962059): ubiquitin carboxyl-terminal hydrolase 30 isoform X1 [K11851; EC 3.4.19.12]
104945732: bcl-2-like protein 1 [K04570]
104946618: bcl-2-like protein 1 [K04570]
104953044: serine/threonine-protein phosphatase PGAM5, mitochondrial-like [K15637; EC 3.1.3.16]
104953038: serine/threonine-protein phosphatase PGAM5, mitochondrial-like [K15637; EC 3.1.3.16]
104967985: casein kinase II subunit alpha'-like [K03097; EC 2.7.11.1]
104965582: casein kinase II subunit alpha [K03097; EC 2.7.11.1]
104965727: casein kinase II subunit alpha'-like [K03097; EC 2.7.11.1]
104960282: casein kinase II subunit alpha-like [K03097; EC 2.7.11.1]
csnk2b (104953781): casein kinase II subunit beta [K03115]
104965578: casein kinase II subunit beta [K03115]
src (104966359): proto-oncogene tyrosine-protein kinase Src isoform X1 [K05704; EC 2.7.10.2]
src (104942589): proto-oncogene tyrosine-protein kinase Src isoform X1 [K05704; EC 2.7.10.2]
ulk1b (104961519): serine/threonine-protein kinase ULK1 isoform X1 [K21357; EC 2.7.11.1]
104943547: serine\/threonine-protein kinase ULK1-like isoform X1 [K21357; EC 2.7.11.1]
fundc1 (104954636): FUN14 domain-containing protein 1 isoform X1 [K17986]
bnip4 (104956645): BCL2/adenovirus E1B 19 kDa protein-interacting protein 3 [K15464]
bnip3la (104961739): BCL2/adenovirus E1B 19 kDa protein-interacting protein 3-like [K15465]
104947651: BCL2/adenovirus E1B 19 kDa protein-interacting protein 3-like [K15465]
bcl2l13 (104947526): bcl-2-like protein 13 [K15485]
104964036: uncharacterized protein LOC104964036 [K09574; EC 5.2.1.8]
104964040: peptidyl-prolyl cis-trans isomerase FKBP8-like [K09574; EC 5.2.1.8]
fkbp8 (104946131): peptidyl-prolyl cis-trans isomerase FKBP8 [K09574; EC 5.2.1.8]
samm50 (104948868): sorting and assembly machinery component 50 homolog [K07277]
104948416: sorting and assembly machinery component 50 homolog [K07277]
nlrx1 (104950984): NLR family member X1 isoform X1 [K12653]
mtx3 (104953146): metaxin-3 isoform X1 [K17776]
eif2ak3 (104951808): eukaryotic translation initiation factor 2-alpha kinase 3 [K08860; EC 2.7.11.1]
atf4b (104967853): cyclic AMP-dependent transcription factor ATF-4 [K04374]
104958969: cyclic AMP-dependent transcription factor ATF-4-like [K04374]
mapk8a (104962527): mitogen-activated protein kinase 8 isoform X1 [K04440; EC 2.7.11.24]
mapk10 (104954536): mitogen-activated protein kinase 10 isoform X1 [K04440; EC 2.7.11.24]
mapk9 (104965693): mitogen-activated protein kinase 9 [K04440; EC 2.7.11.24]
jun (104964063): transcription factor AP-1 [K04448]
104967900: transcription factor AP-1-like [K04448]
june (104962417): transcription factor AP-1-like [K04448]
rela (104965780): LOW QUALITY PROTEIN: transcription factor p65 [K04735]
hrasa (104948001): GTPase HRas [K02833]
kras (104968078): GTPase KRas isoform X1 [K07827]
104950842: GTPase HRas-like [K07827]
mras (104957687): ras-related protein M-Ras [K07831]
rras2 (104964398): ras-related protein R-Ras2 isoform X1 [K07830]
104946656: ras-related protein R-Ras-like [K07830]
e2f1 (104951480): transcription factor E2F1 [K17454]
epas1a (104951026): endothelial PAS domain-containing protein 1 [K08268]
hif1aa (104960365): LOW QUALITY PROTEIN: hypoxia-inducible factor 1-alpha-like [K08268]
104960383: hypoxia-inducible factor 1-alpha-like [K08268]
104962038: transcription factor Sp1-like [K04684]
tp53 (104945430): cellular tumor antigen p53 [K04451]
foxo3b (104966138): forkhead box protein O3 [K09408]
foxo6b (104963488): forkhead box protein O6-like isoform X1 [K09408]
104954457: microphthalmia-associated transcription factor-like isoform X1 [K09455]
mitfa (104966973): microphthalmia-associated transcription factor-like [K09455]
tfeb (104942992): transcription factor EB isoform X1 [K15590]
tfe3b (104945760): transcription factor E3 [K09105]
rabgef1l (104954277): rab5 GDP/GTP exchange factor isoform X1 [K20131]
104954283: rab5 GDP/GTP exchange factor-like [K20131]
104952314: rab5 GDP/GTP exchange factor-like [K20131]
104947576: rab5 GDP/GTP exchange factor-like [K20131]
104947906: ras-related protein Rab-5A [K07887]
rab5a (104953323): ras-related protein Rab-5A [K07887]
104967606: ras-related protein Rab-5C-like [K07889]
rab5c (104958098): ras-related protein Rab-5C [K07889]
mon1a (104945752): vacuolar fusion protein MON1 homolog A [K20195]
mon1bb (104951543): vacuolar fusion protein MON1 homolog B [K20195]
104957892: vacuolar fusion protein CCZ1 homolog [K27045]
104945729: ras-related protein Rab-7a-like [K07897; EC 3.6.5.2]
rab7a (104952574): ras-related protein Rab-7a [K07897; EC 3.6.5.2]
tbc1d17 (104954389): TBC1 domain family member 17 [K19945]
fis1 (104964901): mitochondrial fission 1 protein [K17969]
atg9a (104958712): autophagy-related protein 9A [K17907]
atg9b (104963896): autophagy-related protein 9B [K17907]
opa1 (104941303): dynamin-like 120 kDa protein, mitochondrial [K17079; EC 3.6.5.5]
zgc:136908 (104956096): transitional endoplasmic reticulum ATPase [K13525]

## Compounds on the reference map, across all species
GDP; GTP

## Related pathways
Autophagy - animal; Apoptosis
